A KEGG organism pathway
Organism: Ostreococcus lucimarinus (Eukaryotes > Plants > Green algae > Mamiellophyceae)
Projected from a reference pathway through KEGG orthologs, so not all of it need apply to this organism.

## Interactions and regulation (reference wiring, genes placed by orthology)
OSTLU_41144 [RAPTOR] binds OSTLU_19336 [MTOR].
OSTLU_19336 [MTOR] binds OSTLU_32128 [MLST8].
The complex of OSTLU_41144 [RAPTOR] + OSTLU_19336 [MTOR] + OSTLU_32128 [MLST8] inhibits the complex of OSTLU_41102 [ULK2] + OSTLU_89136 [ATG101]/OSTLU_8673 [ATG101] by phosphorylation.
OSTLU_32588 [PPP2C] inhibits the complex of OSTLU_41102 [ULK2] + OSTLU_89136 [ATG101]/OSTLU_8673 [ATG101] by dephosphorylation.
OSTLU_34142 [PIK3C3] activates 1-Phosphatidyl-D-myo-inositol by phosphorylation.
OSTLU_39442 [ATG16L1] binds OSTLU_32003 [ATG12].
The complex of OSTLU_39442 [ATG16L1] + OSTLU_32003 [ATG12] indirectly activates OSTLU_29190 [GABARAP].
The complex of OSTLU_39442 [ATG16L1] + OSTLU_32003 [ATG12] activates OSTLU_12653 [ATG3].
OSTLU_12653 [ATG3] activates OSTLU_29190 [GABARAP].
OSTLU_49430 [ATG4] activates OSTLU_29190 [GABARAP].
OSTLU_49430 [ATG4] inhibits the complex of OSTLU_29190 [GABARAP] + Phosphatidylethanolamine.
OSTLU_49932 [ATG7] activates OSTLU_32003 [ATG12] and OSTLU_29190 [GABARAP].

## Genes
OSTLU_41144: predicted protein [K07204]
OSTLU_19336: predicted protein [K07203; EC 2.7.11.1]
OSTLU_32128: predicted protein [K08266]
OSTLU_41102: predicted protein [K08269; EC 2.7.11.1]
OSTLU_89136: predicted protein [K19730]
OSTLU_8673: predicted protein [K19730]
OSTLU_32588: predicted protein [K04382; EC 3.1.3.16]
OSTLU_38402: predicted protein [K17907]
OSTLU_24424: predicted protein [K17906]
OSTLU_41442: predicted protein [K17908]
OSTLU_7055: predicted protein [K08334]
OSTLU_34142: predicted protein [K00914; EC 2.7.1.137]
OSTLU_30739: predicted protein [K08333; EC 2.7.11.1]
OSTLU_32003: predicted protein [K08336]
OSTLU_39442: predicted protein [K17890]
OSTLU_49932: predicted protein [K08337]
OSTLU_12653: predicted protein [K08343]
OSTLU_29190: predicted protein [K08341]
OSTLU_49430: predicted protein [K08342; EC 3.4.22.-]

Name of this pathway: Autophagy - other - Ostreococcus lucimarinus
KEGG pathway olu04136
Class: Cellular Processes > Transport and catabolism

Autophagy is a degradative pathway for the removal of cytoplasmic materials in eukaryotic cells, and is characterized by the formation of a double-membrane structure called the autophagosome, either in a housekeeping capacity or during stress and senescence. The process of autophagy could be divided into several stages: induction, vesicle nucleation, elongation and closure, and fusion and digestion. Most essential autophagic machineries are conserved throughout eukaryotes (see map04140 for animals and map04138 for fungi). This map is for other eukaryotes including plants and protists, where autophagy related genes (ATGs) play similar roles in the life cycle. However, autophagy has been relatively less studied in lower eukaryotes.
